Organism: Dissulfuribacter thermophilus. Proteins placed by automatic annotation (unreviewed entries).

Sub-pathway: L-leucine from 3-methyl-2-oxobutanoate
Step 1 of 4: 2-isopropylmalate synthase (EC 2.3.3.13). Genes: leuA (DBT_1567, A0A1B9F5P1)
  3-methyl-2-oxobutanoate + acetyl-CoA + H2O = (2S)-2-isopropylmalate + CoA + H(+) [RHEA:21524]
Step 2 of 4: 3-isopropylmalate dehydratase (EC 4.2.1.33). Genes: leuD (DBT_1583, A0A1B9F572), leuC (DBT_1568, A0A1B9F580)
  (2R,3S)-3-isopropylmalate = (2S)-2-isopropylmalate [RHEA:32287]
Step 4 of 4: branched-chain-amino-acid transaminase (EC 2.6.1.42). Genes: DBT_2199 (A0A1B9F3H4)
  L-isoleucine + 2-oxoglutarate = (S)-3-methyl-2-oxopentanoate + L-glutamate [RHEA:24801]
  L-leucine + 2-oxoglutarate = 4-methyl-2-oxopentanoate + L-glutamate [RHEA:18321]
  L-valine + 2-oxoglutarate = 3-methyl-2-oxobutanoate + L-glutamate [RHEA:24813]

Pathway: L-leucine biosynthesis (amino-acid biosynthesis) in Dissulfuribacter thermophilus.
